# Aminoacyl-tRNA biosynthesis - Chryseobacterium sp. StRB126
KEGG pathway chz00970
Organism: Chryseobacterium sp. StRB126 (Prokaryotes > Bacteria > Bacteroidota > Chryseobacterium)
The steps and any description are KEGG's general ones. This genome's genes are matched to them by orthology.
Class: Genetic Information Processing > Translation

Reactions:
- L-Tyrosine => L-Tyrosyl-tRNA(Tyr). ATP + L-Tyrosine + tRNA(Tyr) <=> AMP + Diphosphate + L-Tyrosyl-tRNA(Tyr) (R02918, EC 6.1.1.1). Catalysed by tyrosyl-tRNA synthetase: CHSO_1372, tyrS (CHSO_4071).
- L-Alanine => L-Alanyl-tRNA. ATP + L-Alanine + tRNA(Ala) <=> AMP + Diphosphate + L-Alanyl-tRNA (R03038, EC 6.1.1.7). Catalysed by alanyl-tRNA synthetase: CHSO_1550.
- L-Arginine => L-Arginyl-tRNA(Arg). ATP + L-Arginine + tRNA(Arg) <=> AMP + Diphosphate + L-Arginyl-tRNA(Arg) (R03646, EC 6.1.1.19). Catalysed by arginyl-tRNA synthetase: CHSO_4304.
- L-Asparagine => L-Asparaginyl-tRNA(Asn). ATP + L-Asparagine + tRNA(Asn) <=> AMP + Diphosphate + L-Asparaginyl-tRNA(Asn) (R03648, EC 6.1.1.22). Catalysed by asparaginyl-tRNA synthetase: CHSO_4039.
- L-Cysteine => L-Cysteinyl-tRNA(Cys). ATP + L-Cysteine + tRNA(Cys) <=> AMP + Diphosphate + L-Cysteinyl-tRNA(Cys) (R03650, EC 6.1.1.16). Catalysed by cysteinyl-tRNA synthetase: CHSO_0001.
- L-Glutamine => Glutaminyl-tRNA. ATP + L-Glutamine + tRNA(Gln) <=> AMP + Diphosphate + Glutaminyl-tRNA (R03652, EC 6.1.1.18). Catalysed by glutaminyl-tRNA synthetase: CHSO_3788.
- Glycine => Glycyl-tRNA(Gly). ATP + Glycine + tRNA(Gly) <=> AMP + Diphosphate + Glycyl-tRNA(Gly) (R03654, EC 6.1.1.14). Catalysed by glycyl-tRNA synthetase: CHSO_0318.
- L-Histidine => L-Histidyl-tRNA(His). ATP + L-Histidine + tRNA(His) <=> AMP + Diphosphate + L-Histidyl-tRNA(His) (R03655, EC 6.1.1.21). Catalysed by histidyl-tRNA synthetase: CHSO_2928.
- L-Isoleucine => L-Isoleucyl-tRNA(Ile). ATP + L-Isoleucine + tRNA(Ile) <=> AMP + Diphosphate + L-Isoleucyl-tRNA(Ile) (R03656, EC 6.1.1.5). Catalysed by isoleucyl-tRNA synthetase: CHSO_4674.
- L-Leucine => L-Leucyl-tRNA. ATP + L-Leucine + tRNA(Leu) <=> AMP + Diphosphate + L-Leucyl-tRNA (R03657, EC 6.1.1.4). Catalysed by leucyl-tRNA synthetase: CHSO_4507.
- L-Lysine => L-Lysyl-tRNA. ATP + L-Lysine + tRNA(Lys) <=> AMP + Diphosphate + L-Lysyl-tRNA (R03658, EC 6.1.1.6). Catalysed by lysyl-tRNA synthetase, class II: CHSO_1720.
- L-Methionine => L-Methionyl-tRNA. ATP + L-Methionine + tRNA(Met) <=> AMP + Diphosphate + L-Methionyl-tRNA (R03659, EC 6.1.1.10). Catalysed by methionyl-tRNA synthetase: CHSO_1786.
- L-Methionyl-tRNA + 10-Formyltetrahydrofolate <=> Tetrahydrofolate + N-Formylmethionyl-tRNA (R03940, EC 2.1.2.9). Catalysed by methionyl-tRNA formyltransferase: CHSO_4188.
- L-Phenylalanine => L-Phenylalanyl-tRNA(Phe). ATP + L-Phenylalanine + tRNA(Phe) <=> AMP + Diphosphate + L-Phenylalanyl-tRNA(Phe) (R03660, EC 6.1.1.20). Catalysed by phenylalanyl-tRNA synthetase alpha chain: CHSO_1173; phenylalanyl-tRNA synthetase beta chain: CHSO_3150.
- L-Proline => L-Prolyl-tRNA(Pro). ATP + L-Proline + tRNA(Pro) <=> AMP + Diphosphate + L-Prolyl-tRNA(Pro) (R03661, EC 6.1.1.15). Catalysed by prolyl-tRNA synthetase: CHSO_1573.
- L-Serine => L-Seryl-tRNA(Ser). ATP + L-Serine + tRNA(Ser) <=> AMP + Diphosphate + L-Seryl-tRNA(Ser) (R03662, EC 6.1.1.11). Catalysed by seryl-tRNA synthetase: CHSO_4732.
- L-Threonine => L-Threonyl-tRNA(Thr). ATP + L-Threonine + tRNA(Thr) <=> AMP + Diphosphate + L-Threonyl-tRNA(Thr) (R03663, EC 6.1.1.3). Catalysed by threonyl-tRNA synthetase: thrS (CHSO_2515).
- L-Tryptophan => L-Tryptophanyl-tRNA(Trp). ATP + L-Tryptophan + tRNA(Trp) <=> AMP + Diphosphate + L-Tryptophanyl-tRNA(Trp) (R03664, EC 6.1.1.2). Catalysed by tryptophanyl-tRNA synthetase: CHSO_4680.
- L-Valine => L-Valyl-tRNA(Val). ATP + L-Valine + tRNA(Val) <=> AMP + Diphosphate + L-Valyl-tRNA(Val) (R03665, EC 6.1.1.9). Catalysed by valyl-tRNA synthetase: CHSO_4027.
- L-Aspartate => L-Aspartyl-tRNA(Asp). tRNA(Asp) + L-Aspartate + ATP <=> L-Aspartyl-tRNA(Asp) + Diphosphate + AMP (R05577, EC 6.1.1.12). Catalysed by aspartyl-tRNA synthetase: CHSO_4484.
- L-Glutamate => L-Glutamyl-tRNA(Glu). tRNA(Glu) + L-Glutamate + ATP <=> L-Glutamyl-tRNA(Glu) + Diphosphate + AMP (R05578, EC 6.1.1.17). Catalysed by glutamyl-tRNA synthetase: CHSO_4546.
- L-Serine => L-Seryl-tRNA(Sec). ATP + L-Serine + tRNA(Sec) <=> AMP + Diphosphate + L-Seryl-tRNA(Sec) (R08218, EC 6.1.1.11). Catalysed by seryl-tRNA synthetase: CHSO_4732.

Other genes on the map:
- CHSO_t077: tRNA-Asn [K14220]
- CHSO_t065: tRNA Cys [K14222]
- CHSO_t064: tRNA Gln [K14223]
- CHSO_t061: tRNA-Phe [K14231]
- CHSO_t062: tRNA-Phe [K14231]
- CHSO_t063: tRNA-Phe [K14231]
- CHSO_t039: tRNA-Pro [K14232]
- CHSO_t066: tRNA Trp [K14235]
